Organism: Homo sapiens
Evidence: text mining, prediction, high-throughput screens or automatic expansion of pathway diagrams; not curated as such by hand

Text-mined or predicted regulation:
RUNX1 (Runt-related transcription factor 1) regulates transcription of [this gene product] [PAZAR, DoRothEA confidence D; PMID 20019798]
Transcription factors without a cited paper, each regulates transcription of [this gene product]: CEBPA, CTCF, EGR1, ESR1, ETS1, FOXA1, GATA3, HNF4A, MITF, SOX2, SPI1, TFAP2C, VDR [PAZAR, DoRothEA confidence D]; MXI1 [ENCODE-proximal]; MYC, ZBTB11 [ReMap, DoRothEA confidence D]; ZNF263 [ARACNe-GTEx, PAZAR, DoRothEA confidence D]

Target: GMEB2
Identifier: Q9UKD1
Protein name: Glucocorticoid modulatory element-binding protein 2